# Carbohydrate metabolism > nucleotide sugar biosynthesis > UDP-D-xylose biosynthesis > UDP-D-glucuronic acid decarboxylase

Organism: Fragaria vesca
Source: MapMan bin assignment (PLAZA 5.0)

Genes assigned to this bin (5):
FvH4_2g25720, FvH4_3g35550, FvH4_4g18410, FvH4_6g14640, FvH4_7g22040

Identifier: 3.13.5.1
Parent bin: Carbohydrate metabolism > nucleotide sugar biosynthesis > UDP-D-xylose biosynthesis
